Urate degradation in Deinococcus psychrotolerans

Class: Purine metabolism. Proteins placed by automatic annotation (unreviewed entries).

Sub-pathway: (S)-allantoin from urate
Step 1 of 3: factor independent urate hydroxylase (EC 1.7.3.3). Genes: pucL (EHF33_16910, A0A3G8YPP2)
  urate + O2 + H2O = 5-hydroxyisourate + H2O2 [RHEA:21368]
Step 3 of 3: 2-oxo-4-hydroxy-4-carboxy-5-ureidoimidazoline decarboxylase (EC 4.1.1.97). Genes: uraD (EHF33_16905, A0A3G8YJ63)
  5-hydroxy-2-oxo-4-ureido-2,5-dihydro-1H-imidazole-5-carboxylate + H(+) = (S)-allantoin + CO2 [RHEA:26301]
